Butanoate metabolism - Candidatus Methylomirabilis oxygeniifera
KEGG pathway mox00650
Organism: Candidatus Methylomirabilis oxygeniifera (Prokaryotes > Bacteria > Bacteria incertae sedis > Methylomirabilis)
The steps and any description are KEGG's general ones. This genome's genes are matched to them by orthology.
Class: Metabolism > Carbohydrate metabolism

## Reactions
Acetyl-CoA <=> Acetoacetyl-CoA. 2 Acetyl-CoA <=> CoA + Acetoacetyl-CoA (R00238, EC 2.3.1.9). Catalysed by acetyl-CoA C-acetyltransferase: DAMO_0652, DAMO_0683.
4-Aminobutanoate <=> Succinate semialdehyde. 4-Aminobutanoate + 2-Oxoglutarate <=> Succinate semialdehyde + L-Glutamate (R01648, EC 2.6.1.19). Catalysed by 4-aminobutyrate aminotransferase / (S)-3-amino-2-methylpropionate transaminase / 5-aminovalerate transaminase: DAMO_0466.
Succinate <=> Fumarate. Quinone + Succinate <=> Hydroquinone + Fumarate (R02164, EC 1.3.5.1). Catalysed by succinate dehydrogenase flavoprotein subunit: sdhA (DAMO_1993); succinate dehydrogenase iron-sulfur subunit: DAMO_1992.
Pyruvate => (S)-2-Acetolactate. (S)-2-Acetolactate + CO2 <=> 2 Pyruvate (R00226, EC 2.2.1.6). Catalysed by acetolactate synthase I/II/III large subunit: ilvI (DAMO_1361); acetolactate synthase I/III small subunit: ilvH (DAMO_1362).
Pyruvate => Acetyl-CoA. 2 Reduced ferredoxin + Acetyl-CoA + CO2 + 2 H+ <=> 2 Oxidized ferredoxin + Pyruvate + CoA (R01196, EC 1.2.7.1, 1.2.7.11). Catalysed by pyruvate ferredoxin oxidoreductase beta subunit: DAMO_0981; 2-oxoglutarate/2-oxoacid ferredoxin oxidoreductase subunit alpha: korA (DAMO_1619); 2-oxoglutarate/2-oxoacid ferredoxin oxidoreductase subunit beta: DAMO_1620; pyruvate-ferredoxin/flavodoxin oxidoreductase: DAMO_0980.
Butanoyl-CoA => Crotonoyl-CoA. Butanoyl-CoA + FAD <=> FADH2 + Crotonoyl-CoA (R01175, EC 1.3.8.1). Catalysed by butyryl-CoA dehydrogenase: ivd (DAMO_0645).
(S)-3-Hydroxybutanoyl-CoA <=> Acetoacetyl-CoA. (S)-3-Hydroxybutanoyl-CoA + NAD+ <=> Acetoacetyl-CoA + NADH + H+ (R01975, EC 1.1.1.35). Catalysed by 3-hydroxyacyl-CoA dehydrogenase: DAMO_1230.
(S)-3-Hydroxybutanoyl-CoA <=> Acetoacetyl-CoA. (S)-3-Hydroxybutanoyl-CoA + NADP+ <=> Acetoacetyl-CoA + NADPH + H+ (R01976, EC 1.1.1.157). Catalysed by 3-hydroxybutyryl-CoA dehydrogenase: hbdA (DAMO_2551).
2-Hydroxyglutarate <=> 2-Hydroxyglutaryl-CoA. Acetyl-CoA + 2-Hydroxyglutarate <=> Acetate + 2-Hydroxyglutaryl-CoA (R04000, EC 2.8.3.12). Catalysed by glutaconate CoA-transferase, subunit A: DAMO_0596; glutaconate CoA-transferase, subunit B: AtoA (DAMO_0597).

## Compounds on the reference map, across all species
Pyruvate; Acetyl-CoA; L-Glutamate; 2-Oxoglutarate; Succinate; Succinyl-CoA; Fumarate; Methanol; Butanoyl-CoA; Acetoacetate; Acetone; Succinate semialdehyde; Butanoic acid; Acetoacetyl-CoA; 4-Aminobutanoate; (S)-3-Hydroxy-3-methylglutaryl-CoA; (R)-Malate; Diacetyl; (R)-Acetoin; Crotonoyl-CoA; 4-Hydroxybutanoic acid; (R)-3-Hydroxybutanoate; (S)-3-Hydroxybutanoyl-CoA; Maleic acid; Butanal; (S)-Acetoin; Propan-2-ol; Vinylacetyl-CoA; Glutaconyl-1-CoA; Butanoylphosphate; 2-Hydroxyglutarate; (R,R)-Butane-2,3-diol; (S,S)-Butane-2,3-diol; 2-Hydroxyglutaryl-CoA; (R)-3-Hydroxybutanoyl-CoA; (R)-3-((R)-3-Hydroxybutanoyloxy)butanoate; (S)-2-Acetolactate; 1-Butanol; Poly-beta-hydroxybutyrate; 3-Butynoate; 3-Butyn-1-al; 3-Butyn-1-ol; 4-Hydroxybutyryl-CoA; Methyl acetate; meso-2,3-Butanediol; Propane; Butane

## Related pathways
Glycolysis / Gluconeogenesis; Citrate cycle (TCA cycle); Alanine, aspartate and glutamate metabolism; Arginine and proline metabolism; Pyruvate metabolism; Vitamin B6 metabolism
